Pathway: Growth hormone synthesis, secretion and action - Cervus canadensis (wapiti)
KEGG pathway ccad04935
Organism: Cervus canadensis (wapiti) (Eukaryotes > Animals > Mammals > Artiodactyla)
Derived from the reference map by orthology, which does not show that the pathway is active here.
Class: Organismal Systems > Endocrine system

[Interactions and regulation (reference wiring, genes placed by orthology)]
  GHRH activates GHRHR.
  GHRHR activates 122448612 [GNAS]/122448614 [GNAS]/122454307 [GNAS].
  122448612 [GNAS]/122448614 [GNAS]/122454307 [GNAS] activates ADCY1 group (ADCY1, ADCY2, ADCY3, ADCY4, ADCY5, ADCY6, ADCY7, ADCY8, ADCY9, ADCY10, 122429837 [ADCY10]).
  ADCY1 group activates 3',5'-Cyclic AMP.
  3',5'-Cyclic AMP activates PRKACB/PRKACA.
  PRKACB/PRKACA activates CREB1 group (CREB1, ATF2, ATF4, CREB3L4, CREB3L2, CREB3L3, CREB3L1, CREB3, CREB5, ATF6B, 122444829 [ATF4]) by phosphorylation.
  PRKACB/PRKACA indirectly activates CACNA1S group (CACNA1S, CACNA1C, CACNA1D, CACNA1F).
  CREB1 group induces expression of POU1F1 and FOS.
  FOS induces expression of 122439621 [GH].
  POU1F1 induces expression of 122439621 [GH].
  SST activates SSTR1 group (SSTR1, SSTR2, SSTR3, SSTR5).
  SSTR1 group activates GNAI2/GNAI3/GNAI1.
  GNAI2/GNAI3/GNAI1 inhibits ADCY1 group.
  GHRL activates GHSR.
  GHSR activates GNAQ/GNA11.
  GHSR binds MRAP2.
  GNAQ/GNA11 activates PLCB3 group (PLCB3, PLCB2, PLCB1, PLCB4).
  PLCB3 group activates Diacylglycerol and D-myo-Inositol 1,4,5-trisphosphate.
  Diacylglycerol activates PRKCA/PRKCB/PRKCG.
  D-myo-Inositol 1,4,5-trisphosphate activates ITPR1/ITPR2/ITPR3.
  Calcium cation activates PRKCA/PRKCB/PRKCG.
  PRKCA/PRKCB/PRKCG activates CACNA1S group.
  122439621 [GH] activates GHR.
  GHR activates JAK2.
  JAK2 activates PLCG1/PLCG2, SHC1/SHC3/SHC4, STAT1 group (STAT1, STAT3, 122441616 [STAT5A], 122441627 [STAT5B]), IRS1 group (IRS1, IRS2, IRS4, 122432714 [IRS3]) and PTK2.
  PLCG1/PLCG2 activates Diacylglycerol and D-myo-Inositol 1,4,5-trisphosphate.
  SHC1/SHC3/SHC4 activates GRB2.
  GRB2 activates SOS1/SOS2.
  SOS1/SOS2 activates HRAS group (HRAS, KRAS, NRAS, 122446047 [KRAS]).
  HRAS group activates RAF1.
  RAF1 activates MAP2K1 group (MAP2K1, 122440231 [MAP2K2], 122440910 [MAP2K2], 122446062 [MAP2K2]) by phosphorylation.
  MAP2K1 group activates MAPK3/MAPK1/122447261 [ERK] by phosphorylation.
  MAPK3/MAPK1/122447261 [ERK] induces expression of IGF1, JUNB, SOCS1 group (SOCS1, SOCS2, SOCS3, 122436448 [SOCS2]), IGFALS, FOS and IGFBP3.
  IRS1 group activates PIK3R3 group (PIK3R3, PIK3R2, PIK3R1, PIK3CA, PIK3CD, 122445271 [PIK3CA_B_D]).
  PIK3R3 group activates AKT2/AKT3/AKT1.
  AKT2/AKT3/AKT1 inhibits GSK3B.
  AKT2/AKT3/AKT1 indirectly activates MTOR.
  MTOR induces expression of IGF1, JUNB, SOCS1 group, IGFALS, FOS and IGFBP3.
  GSK3B represses expression of IGF1, JUNB, SOCS1 group, IGFALS, FOS and IGFBP3.
  STAT1 group induces expression of IGF1, JUNB, SOCS1 group, IGFALS, FOS and IGFBP3.
  PTK2 activates BCAR1 and CRK/CRKL.
  CRK/CRKL activates MAP3K1.
  MAP3K1 activates MAP2K3 group (MAP2K3, MAP2K4, MAP2K6, 122428005 [MAP2K4]) by phosphorylation.
  MAP2K3 group activates MAPK10/MAPK9/MAPK8 and MAPK12 group (MAPK12, MAPK11, MAPK14, MAPK13) by phosphorylation.
  BCAR1 activates MAP3K1.

[Genes]
  PIK3CA (122444906): phosphatidylinositol 4,5-bisphosphate 3-kinase catalytic subunit alpha isoform [K00922; EC 2.7.1.153]
  122445271: phosphatidylinositol 4 [K00922; EC 2.7.1.153]
  PIK3CD (122451688): phosphatidylinositol 4,5-bisphosphate 3-kinase catalytic subunit delta isoform isoform X1 [K00922; EC 2.7.1.153]
  PLCG1 (122448704): 1-phosphatidylinositol 4,5-bisphosphate phosphodiesterase gamma-1 [K01116; EC 3.1.4.11]
  PIK3R3 (122437038): phosphatidylinositol 3-kinase regulatory subunit gamma isoform X1 [K02649]
  PIK3R2 (122440740): LOW QUALITY PROTEIN: phosphatidylinositol 3-kinase regulatory subunit beta [K02649]
  PIK3R1 (122454626): phosphatidylinositol 3-kinase regulatory subunit alpha isoform X1 [K02649]
  PRKCA (122424748): protein kinase C alpha type isoform X1 [K02677; EC 2.7.11.13]
  HRAS (122430591): GTPase HRas isoform X1 [K02833]
  GSK3B (122445589): glycogen synthase kinase-3 beta isoform X1 [K03083; EC 2.7.11.26]
  SOS1 (122441591): son of sevenless homolog 1 isoform X1 [K03099]
  SOS2 (122443464): son of sevenless homolog 2 isoform X1 [K03099]
  SSTR1 (122419666): somatostatin receptor 1 [K04217]
  SSTR2 (122431838): somatostatin receptor 2 [K04218]
  SSTR3 (122424067): somatostatin receptor 3 [K04219]
  SSTR5 (122433593): somatostatin receptor 5 [K04221]
  GHSR (122444931): growth hormone secretagogue receptor [K04284]
  PRKACB (122436774): cAMP-dependent protein kinase catalytic subunit beta isoform X1 [K04345; EC 2.7.11.11]
  PRKACA (122440547): cAMP-dependent protein kinase catalytic subunit alpha [K04345; EC 2.7.11.11]
  GRB2 (122436698): growth factor receptor-bound protein 2 [K04364]
  RAF1 (122425059): RAF proto-oncogene serine/threonine-protein kinase isoform X1 [K04366; EC 2.7.11.1]
  MAP2K1 (122443062): dual specificity mitogen-activated protein kinase kinase 1 isoform X1 [K04368; EC 2.7.12.2]
  122440231: dual specificity mitogen-activated protein kinase kinase 2-like [K04369; EC 2.7.12.2]
  122440910: dual specificity mitogen-activated protein kinase kinase 2-like [K04369; EC 2.7.12.2]
  122446062: LOW QUALITY PROTEIN: dual specificity mitogen-activated protein kinase kinase 2-like [K04369; EC 2.7.12.2]
  MAPK3 (122433033): mitogen-activated protein kinase 3 [K04371; EC 2.7.11.24]
  122447261: mitogen-activated protein kinase 1-like [K04371; EC 2.7.11.24]
  MAPK1 (122455309): mitogen-activated protein kinase 1 [K04371; EC 2.7.11.24]
  ATF4 (122423084): cyclic AMP-dependent transcription factor ATF-4 [K04374]
  122444829: cyclic AMP-dependent transcription factor ATF-4 [K04374]
  FOS (122443873): proto-oncogene C-Fos [K04379]
  MAP3K1 (122454236): mitogen-activated protein kinase kinase kinase 1 isoform X1 [K04416; EC 2.7.11.25]
  122428005: dual specificity mitogen-activated protein kinase kinase 4-like [K04430; EC 2.7.12.2]
  MAP2K4 (122445001): dual specificity mitogen-activated protein kinase kinase 4 isoform X1 [K04430; EC 2.7.12.2]
  MAP2K3 (122443696): dual specificity mitogen-activated protein kinase kinase 3 [K04432; EC 2.7.12.2]
  MAP2K6 (122429019): dual specificity mitogen-activated protein kinase kinase 6 isoform X1 [K04433; EC 2.7.12.2]
  CRK (122447839): adapter molecule crk isoform X1 [K04438]
  CRKL (122455174): crk-like protein [K04438]
  MAPK10 (122428339): mitogen-activated protein kinase 10 isoform X1 [K04440; EC 2.7.11.24]
  MAPK9 (122440572): mitogen-activated protein kinase 9 isoform X1 [K04440; EC 2.7.11.24]
  MAPK8 (122446321): mitogen-activated protein kinase 8 isoform X1 [K04440; EC 2.7.11.24]
  MAPK12 (122423529): mitogen-activated protein kinase 12 [K04441; EC 2.7.11.24]
  MAPK11 (122423531): mitogen-activated protein kinase 11 [K04441; EC 2.7.11.24]
  MAPK14 (122429123): mitogen-activated protein kinase 14 isoform X1 [K04441; EC 2.7.11.24]
  MAPK13 (122429963): mitogen-activated protein kinase 13 [K04441; EC 2.7.11.24]
  JAK2 (122452858): tyrosine-protein kinase JAK2 isoform X1 [K04447; EC 2.7.10.2]
  ATF2 (122453548): cyclic AMP-dependent transcription factor ATF-2 isoform X1 [K04450]
  AKT2 (122420500): RAC-beta serine/threonine-protein kinase [K04456; EC 2.7.11.1]
  AKT3 (122452448): RAC-gamma serine/threonine-protein kinase isoform X1 [K04456; EC 2.7.11.1]
  AKT1 (122455107): RAC-alpha serine/threonine-protein kinase [K04456; EC 2.7.11.1]
  EP300 (122423237): histone acetyltransferase p300 isoform X1 [K04498; EC 2.3.1.48]
  CREBBP (122432734): CREB-binding protein [K04498; EC 2.3.1.48]
  GHRHR (122437777): growth hormone releasing hormone receptor [K04584]
  GNAI2 (122424468): guanine nucleotide-binding protein G(I) subunit alpha-2 [K04630]
  GNAI3 (122436579): guanine nucleotide-binding protein G(I) subunit alpha-3 [K04630]
  GNAI1 (122438257): guanine nucleotide-binding protein G(I) subunit alpha-1 [K04630]
  122448612: guanine nucleotide-binding protein G(s) subunit alpha isoforms short isoform X1 [K04632]
  122448614: neuroendocrine secretory protein 55 [K04632]
  122454307: uncharacterized protein LOC122454307 [K04632]
  GNAQ (122453031): guanine nucleotide-binding protein G(q) subunit alpha [K04634]
  GNA11 (122440204): guanine nucleotide-binding protein subunit alpha-11 [K04635]
  STAT3 (122441604): signal transducer and activator of transcription 3 isoform X1 [K04692]
  SOCS1 (122433390): suppressor of cytokine signaling 1 [K04694]
  SOCS2 (122427503): suppressor of cytokine signaling 2 [K04695]
  122436448: suppressor of cytokine signaling 2-like [K04695]
  SOCS3 (122437683): suppressor of cytokine signaling 3 [K04696]
  CACNA1C (122424089): voltage-dependent L-type calcium channel subunit alpha-1C isoform X1 [K04850]
  CACNA1D (122424654): voltage-dependent L-type calcium channel subunit alpha-1D isoform X1 [K04851]
  CACNA1F (122434769): voltage-dependent L-type calcium channel subunit alpha-1F isoform X1 [K04853]
  CACNA1S (122452261): voltage-dependent L-type calcium channel subunit alpha-1S [K04857]
  ITPR1 (122424343): inositol 1,4,5-trisphosphate receptor type 1 isoform X1 [K04958]
  ITPR2 (122423671): inositol 1,4,5-trisphosphate receptor type 2 isoform X1 [K04959]
  ITPR3 (122430147): inositol 1,4,5-trisphosphate receptor type 3 [K04960]
  GHR (122454465): growth hormone receptor isoform X1 [K05080]
  SST (122444805): somatostatin [K05237]
  GHRL (122424693): ghrelin [K05254]
  GHRH (122448797): growth hormone-releasing hormone [K05260]
  122439621: somatotropin [K05438]
  IGF1 (122423293): insulin-like growth factor I isoform X1 [K05459]
  PTK2 (122451056): focal adhesion kinase 1 isoform X1 [K05725; EC 2.7.10.2]
  BCAR1 (122421110): breast cancer anti-estrogen resistance protein 1 isoform X1 [K05726]
  PLCB3 (122430651): 1-phosphatidylinositol 4,5-bisphosphate phosphodiesterase beta-3 isoform X1 [K05858; EC 3.1.4.11]
  PLCB2 (122443383): 1-phosphatidylinositol 4,5-bisphosphate phosphodiesterase beta-2 isoform X1 [K05858; EC 3.1.4.11]
  PLCB1 (122448380): 1-phosphatidylinositol 4,5-bisphosphate phosphodiesterase beta-1 isoform X1 [K05858; EC 3.1.4.11]
  PLCB4 (122448381): 1-phosphatidylinositol 4,5-bisphosphate phosphodiesterase beta-4 isoform X1 [K05858; EC 3.1.4.11]
  PLCG2 (122420118): 1-phosphatidylinositol 4,5-bisphosphate phosphodiesterase gamma-2 isoform X1 [K05859; EC 3.1.4.11]
  CREB1 (122426833): cyclic AMP-responsive element-binding protein 1 isoform X1 [K05870]
  SHC1 (122432839): SHC-transforming protein 1 isoform X1 [K06279]
  IRS2 (122447361): insulin receptor substrate 2 [K07187]
  MTOR (122452383): serine/threonine-protein kinase mTOR [K07203; EC 2.7.11.1]
  KRAS (122423876): GTPase KRas isoform X1 [K07827]
  122446047: GTPase KRas [K07827]
  NRAS (122435924): GTPase NRas [K07828]
  ADCY1 (122438514): adenylate cyclase type 1 [K08041; EC 4.6.1.1]
  ADCY2 (122454210): adenylate cyclase type 2 isoform X1 [K08042; EC 4.6.1.1]
  ADCY3 (122441999): adenylate cyclase type 3 [K08043; EC 4.6.1.1]
  ADCY4 (122443147): adenylate cyclase type 4 [K08044; EC 4.6.1.1]
  ADCY5 (122444643): adenylate cyclase type 5 [K08045; EC 4.6.1.1]
  ADCY6 (122427399): adenylate cyclase type 6 isoform X1 [K08046; EC 4.6.1.1]
  ADCY7 (122421548): adenylate cyclase type 7 [K08047; EC 4.6.1.1]
  ADCY8 (122451315): adenylate cyclase type 8 isoform X1 [K08048; EC 4.6.1.1]
  ADCY9 (122432769): adenylate cyclase type 9 isoform X1 [K08049; EC 4.6.1.1]
  JUNB (122440501): transcription factor jun-B [K09028]
  CREB5 (122438446): cyclic AMP-responsive element-binding protein 5 isoform X1 [K09047]
  CREB3L4 (122433265): cyclic AMP-responsive element-binding protein 3-like protein 4 isoform X1 [K09048]
  CREB3L2 (122438693): cyclic AMP-responsive element-binding protein 3-like protein 2 [K09048]
  CREB3L3 (122440234): cyclic AMP-responsive element-binding protein 3-like protein 3 isoform X1 [K09048]
  CREB3L1 (122449620): cyclic AMP-responsive element-binding protein 3-like protein 1 [K09048]
  CREB3 (122452823): cyclic AMP-responsive element-binding protein 3 isoform X1 [K09048]
  ATF6B (122429308): cyclic AMP-dependent transcription factor ATF-6 beta isoform X1 [K09049]
  POU1F1 (122428814): POU domain transcription factor, class 1 [K09363]
  IGFBP3 (122438512): insulin-like growth factor-binding protein 3 [K10138]
  STAT1 (122426277): signal transducer and activator of transcription 1-alpha/beta [K11220]
  122441616: signal transducer and activator of transcription 5A [K11223]
  122441627: signal transducer and activator of transcription 5B isoform X1 [K11224]
  ADCY10 (122429616): adenylate cyclase type 10 [K11265; EC 4.6.1.1]
  122429837: adenylate cyclase type 10-like [K11265; EC 4.6.1.1]
  IRS1 (122426865): insulin receptor substrate 1 [K16172]
  IGFALS (122432933): insulin-like growth factor-binding protein complex acid labile subunit [K17256]
  122432714: insulin receptor substrate 1-like isoform X1 [K17445]
  IRS4 (122435154): insulin receptor substrate 4 [K17446]
  SHC3 (122431762): SHC-transforming protein 3 isoform X1 [K17448]
  SHC4 (122443633): SHC-transforming protein 4 [K17449]
  PRKCB (122433081): protein kinase C beta type isoform X1 [K19662; EC 2.7.11.13]
  PRKCG (122420171): protein kinase C gamma type [K19663; EC 2.7.11.13]
  MRAP2 (122434196): melanocortin-2 receptor accessory protein 2 [K25968]
